A KEGG organism pathway
Organism: Mariprofundus aestuarium (Prokaryotes > Bacteria > other Pseudomonadota > Mariprofundus)
Projected from a reference pathway through KEGG orthologs, so not all of it need apply to this organism.

## Reaction sequence 1 (genes listed for only part of it)
(1) Tetrahydrofolate <=> 5,10-Methylenetetrahydrofolate. 5,10-Methylenetetrahydrofolate + Glycine + H2O <=> Tetrahydrofolate + L-Serine (R00945, EC 2.1.2.1). Catalysed by glycine hydroxymethyltransferase: Ga0123461_1016.
(2) 5,10-Methylenetetrahydrofolate <=> 5,10-Methenyltetrahydrofolate. 5,10-Methylenetetrahydrofolate + NADP+ <=> 5,10-Methenyltetrahydrofolate + NADPH (R01220, EC 1.5.1.5). Catalysed by methylenetetrahydrofolate dehydrogenase (NADP+) / methenyltetrahydrofolate cyclohydrolase: Ga0123461_2391.
(3) 5,10-Methenyltetrahydrofolate <=> 10-Formyltetrahydrofolate. 5,10-Methenyltetrahydrofolate + H2O <=> 10-Formyltetrahydrofolate + H+ (R01655, EC 3.5.4.9). Catalysed by methylenetetrahydrofolate dehydrogenase (NADP+) / methenyltetrahydrofolate cyclohydrolase: Ga0123461_2391.
(4) 10-Formyltetrahydrofolate <=> Tetrahydrofolate. Reaction R00943. No gene is listed for this step.

## Reaction sequence 2 (genes listed for only part of it)
(1) L-Methionine => S-Adenosyl-L-methionine. Orthophosphate + Diphosphate + S-Adenosyl-L-methionine <=> ATP + L-Methionine + H2O (R00177, EC 2.5.1.6). Catalysed by S-adenosylmethionine synthetase: Ga0123461_2320.
(2) S-Adenosyl-L-methionine => S-Adenosyl-L-homocysteine. Reaction R04858. No gene is listed for this step.
(3) S-Adenosyl-L-homocysteine => L-Homocysteine. S-Adenosyl-L-homocysteine + H2O <=> Adenosine + L-Homocysteine (R00192, EC 3.13.2.1). Catalysed by adenosylhomocysteinase: Ga0123461_2321.
(4) L-Serine + L-Homocysteine => L-Cystathionine. Reaction R01290. No gene is listed for this step.

## Further reactions
- 5-Methyltetrahydrofolate <=> Tetrahydrofolate. 5-Methyltetrahydrofolate + L-Homocysteine <=> Tetrahydrofolate + L-Methionine (R00946, EC 2.1.1.13). Catalysed by 5-methyltetrahydrofolate--homocysteine methyltransferase: Ga0123461_1227.
- Tetrahydrofolate <=> 5,10-Methylenetetrahydrofolate. [Protein]-S8-aminomethyldihydrolipoyllysine + Tetrahydrofolate <=> Dihydrolipoylprotein + 5,10-Methylenetetrahydrofolate + Ammonia (R04125, EC 2.1.2.10). Catalysed by glycine cleavage system T protein (aminomethyltransferase): Ga0123461_2392.
- 5,10-Methylenetetrahydrofolate <=> Dihydrofolate. dUMP + 5,10-Methylenetetrahydrofolate <=> Dihydrofolate + dTMP (R02101, EC 2.1.1.45). Catalysed by thymidylate synthase: Ga0123461_0253.
- Dihydrofolate <=> Tetrahydrofolate. Tetrahydrofolate + NAD+ <=> Dihydrofolate + NADH + H+ (R00936, EC 1.5.1.3). Catalysed by dihydrofolate reductase: Ga0123461_0251.
- Dihydrofolate <=> Tetrahydrofolate. Tetrahydrofolate + NADP+ <=> Dihydrofolate + NADPH + H+ (R00939, EC 1.5.1.3). Catalysed by dihydrofolate reductase: Ga0123461_0251.
- 5,10-Methylenetetrahydrofolate => 5-Methyltetrahydrofolate. 5-Methyltetrahydrofolate + NAD+ <=> 5,10-Methylenetetrahydrofolate + NADH + H+ (R07168, EC 1.5.1.54). Catalysed by methylenetetrahydrofolate reductase (NADH): Ga0123461_2241.
- 5,10-Methenyltetrahydrofolate => Folinic acid. Folinic acid <=> 5,10-Methenyltetrahydrofolate + H2O (R02300, EC 2.1.2.10). Catalysed by glycine cleavage system T protein (aminomethyltransferase): Ga0123461_2392.
- Folinic acid => 5,10-Methenyltetrahydrofolate. ATP + Folinic acid + H+ <=> ADP + Orthophosphate + 5,10-Methenyltetrahydrofolate (R02301, EC 6.3.3.2). Catalysed by 5-formyltetrahydrofolate cyclo-ligase: Ga0123461_2369.
- 5,10-Methenyltetrahydrofolate => Tetrahydrofolate. 5'-Phosphoribosylglycinamide + 5,10-Methenyltetrahydrofolate + H2O <=> 5'-Phosphoribosyl-N-formylglycinamide + Tetrahydrofolate (R04326, EC 2.1.2.2). Catalysed by phosphoribosylglycinamide formyltransferase 1: Ga0123461_0006.
- 10-Formyltetrahydrofolate <=> Tetrahydrofolate. 10-Formyltetrahydrofolate + 5'-Phosphoribosylglycinamide <=> Tetrahydrofolate + 5'-Phosphoribosyl-N-formylglycinamide (R04325, EC 2.1.2.2). Catalysed by phosphoribosylglycinamide formyltransferase 1: Ga0123461_0006.
- 10-Formyltetrahydrofolate <=> Tetrahydrofolate. 10-Formyltetrahydrofolate + 1-(5'-Phosphoribosyl)-5-amino-4-imidazolecarboxamide <=> Tetrahydrofolate + 1-(5'-Phosphoribosyl)-5-formamido-4-imidazolecarboxamide (R04560, EC 2.1.2.3). Catalysed by phosphoribosylaminoimidazolecarboxamide formyltransferase / IMP cyclohydrolase: Ga0123461_0039.
- Folate => Tetrahydrofolate. Tetrahydrofolate + 2 NAD+ <=> Folate + 2 NADH + 2 H+ (R00937, EC 1.5.1.3). Catalysed by dihydrofolate reductase: Ga0123461_0251.
- Folate => Tetrahydrofolate. Tetrahydrofolate + 2 NADP+ <=> Folate + 2 NADPH + 2 H+ (R00940, EC 1.5.1.3). Catalysed by dihydrofolate reductase: Ga0123461_0251.
- Folate <=> Dihydrofolate. Dihydrofolate + NAD+ <=> Folate + NADH + H+ (R02235, EC 1.5.1.3). Catalysed by dihydrofolate reductase: Ga0123461_0251.
- Folate <=> Dihydrofolate. Dihydrofolate + NADP+ <=> Folate + NADPH + H+ (R02236, EC 1.5.1.3). Catalysed by dihydrofolate reductase: Ga0123461_0251.

## Other genes on the map
- Ga0123461_2394: glycine dehydrogenase (decarboxylating) alpha subunit [K00282; EC 1.4.4.2]
- Ga0123461_2395: glycine dehydrogenase (decarboxylating) beta subunit [K00283; EC 1.4.4.2]
- Ga0123461_2210: dihydrolipoamide dehydrogenase [K00382; EC 1.8.1.4]
- Ga0123461_2393: glycine cleavage system H protein [K02437]

Name of this pathway: One carbon pool by folate - Mariprofundus aestuarium
KEGG pathway maes00670
Class: Metabolism > Metabolism of cofactors and vitamins

## Modules complete in this genome
- Glycine cleavage system (M00621)
